DNA replication in Thermoanaerobacter wiegelii Rt8.B1

Class: Genetic information processing. Proteins placed by automatic annotation (unreviewed entries).

Member: ribonucleoside-diphosphate reductase (EC 1.17.4.1). Genes: Thewi_2302 (G2MX24)
  a 2'-deoxyribonucleoside 5'-diphosphate + [thioredoxin]-disulfide + H2O = a ribonucleoside 5'-diphosphate + [thioredoxin]-dithiol [RHEA:23252]
